# WRKY43 targets

Organism: Arabidopsis thaliana
Source: PlantRegMap
Method: promoter scan with the factor's binding motif, no further support

Genes with the motif in their promoter (541):
AT1G55830, AT3G12050, AT1G02410, AT5G59500, AT5G54062, HCEF1, HEXO1, AT3G25400, AT1G28860, AT4G17250, ATMND1, AT1G31220, AT4G26550, AT4G20550, AT1G30720, AT1G63750, AT3G46170, AT5G37210, AT4G08360, SUMO3, HLECRK, AT3G46600, AT3G27416, TRX5, AT3G05640,
AT1G30540, MKS1, AT1G62225, LPA1, AT1G28950, ABCG42, PUM24, AT1G18335, AT2G14635, AT3G55252, AT1G28750, AT3G51440, AT1G30780, LCR80, AT1G53633, AT5G28320, AT2G32170, AT3G05730, AT3G22000, AT1G28800, AT5G27010, AT2G21850, CKL13, KCS7, AT5G09630,
HEMG2, AT4G20680, AT3G60790, CYT1, AT5G59680, E2F1, LECRKA4.1, AT1G45240, SIG2, AT4G39560, AT3G45180, AT1G22550, ATSAC1B, AT4G25740, AT3G51330, AT4G20560, GAUT6, AT1G73490, AT4G20530, AT2G15327, SCPL19, AT1G69900, ALAAT2, NUDX27, ORP4A,
RGXT2, AT1G24240, AT1G24200, PSF1, AT2G33910, AT5G11880, CYP71A20, ARCK1, CYP705A12, AT2G27590, AT5G16170, ATHAL3B, OASA2, AT4G14165, AT1G74780, AT4G18000, AT5G59270, AT1G33900, AT4G16500, AT1G45246, AT3G04854, AT1G22330, AT1G44020, AT4G20570, JAZ12,
AT4G32105, CARB, UBP11, AT4G18460, CSLD2, NARA5, AT1G63530, PDE334, PP2-B2, AT5G39850, ASN3, AT5G48440, CRK34, AT3G54925, AT5G66240, AT1G48080, AT3G57480, AT2G27780, POLA2, AT3G17225, CYP705A33, AT3G58600, ATSPO11-1, AT1G66780, AT1G65870,
PH1, RTL1, AT2G43560, AT5G40860, AT1G72060, CYP704A2, CYP71B5, AT5G44920, MLO14, RNR2A, AT2G33847, AT5G39090, AT2G46160, AT2G28990, AT1G56180, AT5G58820, NUDT5, FLA14, APRL5, AT4G11990, U2.2, UPS5, AT5G25440, BPEp, AT1G76220,
AT1G34050, AT1G28940, AT3G21990, AT3G47110, AGP26, AT1G02610, AT3G22850, PUP8, EDA11, AT3G43890, EDA8, ABCA6, AT3G05727, AT5G22560, AT5G11620, AT5G25860, AT4G20540, AT3G50210, MLO6, AT5G09300, AT1G52000, EML3, AT5G08690, AT3G07510, COPT5,
HAC4, AT3G12650, AT3G20380, AT5G53910, AT4G12010, AT1G12030, SNRK2.7, AT5G07650, AT4G28380, AT1G56540, AT1G63740, AT3G44510, AT3G12040, AT4G11630, AT3G22053, AT1G27820, CER2, AT3G52060, AT1G45236, PRL, MOT1, AT1G27890, MIR407, AT4G20670, PROPEP3,
KAC1, AT5G10880, EMB3147, AT1G48070, AT5G25050, NAC062, AT5G51180, AT4G16162, ARF1, AT5G55600, AT4G11393, AT1G45015, EMB3137, AT3G01740, CAT2, AT2G45920, AT1G48220, AT2G33890, AT3G09490, AT3G22060, AT3G23570, AT4G20650, AT3G44400, AT1G09370, AT2G33940,
AT5G54370, ALF5, LACS4, AT4G13860, AT1G07473, AT1G02405, AT5G18360, AT1G28850, AT3G13228, AT1G10180, AT5G17540, AT5G14020, AT4G20580, CYP705A25, AT5G55132, AT5G51570, AT4G15070, AT5G39770, sks4, PP2-B6, AT1G72860, AT5G35930, CAT8, AT1G07476, AT1G13480,
CYP705A1, AT5G24040, AT5G48770, AT5G53940, AT5G43960, CYP705A13, AT2G43220, AT1G11740, LUH, AT3G58610, CYCT1;3, AT1G14820, AT4G36660, AT5G58720, AT1G74280, AT1G27520, AT4G20620, EX2, JAZ1, AT5G43440, AT2G20562, AT1G53625, WRKY19, AT2G16530, AT3G62270,
AT1G19390, AT1G33612, AT1G10745, AT3G22030, AT3G48070, AT2G37780, AT2G37120, AT3G60180, CYP705A2, ABCB22, AT3G13500, AT1G16225, AT5G44910, CYP76C4, AT5G61470, AT1G27180, AT4G25707, AT5G43520, QWRF6, LHCB3, HVA22C, GLB3, AT4G20610, CBL7, CYP705A8,
AT1G71170, LCV3, AT3G59695, XEG113, EMB3127, AT5G51410, AT4G17486, AT1G63860, AT4G20640, AT2G21550, HCF153, AT2G22426, PP2-B5, RPL12-C, AT3G15357, AT1G28830, AT1G33610, RLP13, BIA1, SDH2-3, CYP705A9, AT5G10830, AT4G03460, AT1G63230, MAPKKK14,
AT5G66810, AT3G27420, AT1G15810, AT3G24360, AT1G28930, AT1G23510, AT5G25470, UGT71D1, FBH1, LUL3, FUR1, PUM23, ACO2, TOM22-V, AT1G30910, OTP86, AT1G16930, AT3G27845, CLL1, AT1G68470, AT3G14140, AT5G51270, AT5G11500, FUT10, AT2G04680,
AT1G33880, AT5G47980, AT1G28740, SYP42, AT4G32680, AT1G24290, AT3G47543, AT3G17070, AT3G47550, AT2G46915, AT3G63360, AT5G08450, AT1G10340, AT1G19210, AT1G28900, AT1G05575, AT1G14960, AT1G54200, AT1G67540, AT2G03130, AT1G55980, AT1G49790, AT4G18465, AT5G27020, ARFD1B,
AT1G53370, AT3G17460, AT5G13030, AT3G01730, URE, NRPD2B, AT3G42940, AT3G09480, AT2G04090, AT4G32360, RPM1, ABCI12, DAR6, AT1G53366, AT2G45500, AT1G25682, AT1G69980, AT2G41160, MIR173, AT1G13485, AT2G30660, AT4G02200, AT1G02030, AT5G54700, AT1G63350,
SCRL21, HAOX1, LCR43, AT5G13950, AT1G66090, AT2G40113, SAE2, CYP71A14, AT5G53360, CAF1b, AT2G16595, AT5G05820, BGLU17, AT2G22030, SDH1-2, AT5G20660, AT1G28790, AT1G31080, AT1G07470, AT5G25450, AT3G57700, LIL3:1, AT2G36255, AT3G18790, AT5G19230,
AT1G29179, POB1, CYP81D3, AT3G46140, AT1G53350, AT1G58808, AT1G33250, UF3GT, ADR1-L1, AT1G59950, AT3G25510, ACLA-1, RLP15, AT5G03944, HB26, AT3G52070, AT1G65486, AT4G33620, AT5G19750, AT5G24940, PEP7, AT2G43480, AT4G20600, FAP2, AT1G28510,
DEG10, PME44, AT4G00955, AT1G53635, AT5G25270, CYCD2;1, AT4G34330, RLP9, ILL3, AT3G62080, CM2, AT5G04730, AT3G47050, AT1G59171, CRK10, AT3G52710, AT2G44200, RLP36, CRK11, AT5G66390, IIL1, LOV1, AT4G16195, AT3G12030, AT2G26370,
AT1G61460, AT5G38610, AT4G09770, TUA4, AT2G33970, emb1513, NOXY2, AT2G31425, FKF1, AT1G64680, AT2G37680, AT5G55610, AT4G30150, EDA3, AT4G13130, PP2-A3, NodGS, AT1G74270, AT4G09780, AT5G28295, AT1G45238, ckl4, AT1G72870, AT1G28990, AT1G22570,
AT1G03030, AT4G34880, MORF4, AT3G55410, CARA, AT3G14740, AT5G48780, AT1G65850, WAKL4, AT3G50190, GTF2H2, AT5G05400, AT1G78190, AT1G35625, AT1G02360, UMAMIT37, AT4G23515, AT5G40510, AT3G57640, AT3G49540, UGT72B3, AT3G45450, AT4G20590, AT4G20630, AT5G35510,
AT2G41810, GLOX1, AT2G30840, AT1G61470, AT1G53610, AT5G46780, AT1G03290, AT1G50180, AT5G60350, AT5G07770, AT5G08460, AT3G23325, AT5G01445, AT5G10235, PDE149, AT1G24485

Transcription factor gene: AT2G46130
Family: WRKY
Product: WRKY DNA-binding protein 43
